A KEGG organism pathway
Organism: Salinimicrobium sp. 3283s (Prokaryotes > Bacteria > Bacteroidota > Salinimicrobium)
Projected from a reference pathway through KEGG orthologs, so not all of it need apply to this organism.
Only part of this genome's gene assignments is listed here.

[Genes]
* secA (VS868_12460): preprotein translocase subunit SecA [K03070; EC 7.4.2.8]
* secE (VS868_03005): preprotein translocase subunit SecE [K03073]
* secG (VS868_04885): preprotein translocase subunit SecG [K03075]
* secY (VS868_10250): preprotein translocase subunit SecY [K03076]
* ffh (VS868_10325): signal recognition particle subunit SRP54 [K03106; EC 3.6.5.4]
* ftsY (VS868_13010): fused signal recognition particle receptor [K03110]
* tatA (VS868_07015): twin-arginine translocase TatA/TatE family subunit [K03116]
* tatC (VS868_12795): sec-independent protein translocase protein TatC [K03118]
* yajC (VS868_12875): preprotein translocase subunit YajC [K03210]
* yidC (VS868_13205): YidC/Oxa1 family membrane protein insertase [K03217]
* secDF (VS868_10425): SecD/SecF fusion protein [K12257]

Name of this pathway: Bacterial secretion system - Salinimicrobium sp. 3283s
KEGG pathway sazs03070
Class: Environmental Information Processing > Membrane transport
